Lipoprotein biosynthesis (signal peptide cleavage) in Actinotignum schaalii FB123-CNA-2

Class: Protein modification. Proteins placed by automatic annotation (unreviewed entries).

Other members. Genes: lspA (HMPREF9237_00929, S2VLQ0)
